L-arginine biosynthesis in Halalkalibacter akibai JCM 9157

Class: Amino-acid biosynthesis. Proteins placed by automatic annotation (unreviewed entries).

Sub-pathway: N(2)-acetyl-L-ornithine from L-glutamate
Step 1 of 4: amino-acid N-acetyltransferase (EC 2.3.1.1); glutamate N-acetyltransferase (EC 2.3.1.35). Genes: argJ (JCM9157_2518, W4QVU0)
  L-glutamate + acetyl-CoA = N-acetyl-L-glutamate + CoA + H(+) [RHEA:24292]
  N(2)-acetyl-L-ornithine + L-glutamate = N-acetyl-L-glutamate + L-ornithine [RHEA:15349]
Step 2 of 4: acetylglutamate kinase (EC 2.7.2.8). Genes: argB (JCM9157_2519, W4QTF6)
  N-acetyl-L-glutamate + ATP = N-acetyl-L-glutamyl 5-phosphate + ADP [RHEA:14629]

Sub-pathway: carbamoyl phosphate from bicarbonate
Step 1 of 1: carbamoyl-phosphate synthase (glutamine-hydrolyzing) (EC 6.3.5.5). Genes: carA (JCM9157_909, W4QQF6), carA (JCM9157_2522, W4QUZ1)
  hydrogencarbonate + L-glutamine + 2 ATP + H2O = carbamoyl phosphate + L-glutamate + 2 ADP + phosphate + 2 H(+) [RHEA:18633]
  L-glutamine + H2O = L-glutamate + NH4(+) [RHEA:15889]
Step 1 of 1: carbamoyl-phosphate synthase (glutamine-hydrolyzing) (EC 6.3.5.5); carbamoyl-phosphate synthase (ammonia) (EC 6.3.4.16). Genes: carB (JCM9157_910, W4QRC7), carB (JCM9157_2523, W4QVU5)
  hydrogencarbonate + L-glutamine + 2 ATP + H2O = carbamoyl phosphate + L-glutamate + 2 ADP + phosphate + 2 H(+) [RHEA:18633]
  hydrogencarbonate + NH4(+) + 2 ATP = carbamoyl phosphate + 2 ADP + phosphate + 2 H(+) [RHEA:18029]

Sub-pathway: L-arginine from L-ornithine and carbamoyl phosphate
Step 2 of 3: argininosuccinate synthase (EC 6.3.4.5). Genes: argG (JCM9157_1178, W4QQE3)
  L-citrulline + L-aspartate + ATP = 2-(N(omega)-L-arginino)succinate + AMP + diphosphate + H(+) [RHEA:10932]
Step 3 of 3: argininosuccinate lyase (EC 4.3.2.1). Genes: argH (JCM9157_1177, W4QPY5)
  2-(N(omega)-L-arginino)succinate = fumarate + L-arginine [RHEA:24020]

Not placed at a step:
Other members. Genes: argR (JCM9157_3823, W4QXJ0)
